Carbohydrate metabolism > plastidial glycolysis > fructose-1,6-bisphosphate aldolase
Carpinus fangiana, MapMan bin assignment (PLAZA 5.0)

Identifier: 3.12.2
Parent bin: Carbohydrate metabolism > plastidial glycolysis

Genes assigned to this bin (2):
- Cfa015820
- Cfa005100
